Organism: Chinchilla lanigera
Source: Rat Genome Database Pathway Ontology annotations
Evidence codes: ISO sequence orthology

Genes annotated directly: ISO from SMPDB (20):
- Col1a1 (collagen type I alpha 1 chain)
- F10 (coagulation factor X)
- F11 (coagulation factor XI)
- F12 (coagulation factor XII)
- F13a1 (coagulation factor XIII A chain)
- F13b (coagulation factor XIII B chain)
- F2 (coagulation factor II, thrombin)
- F3 (coagulation factor III, tissue factor)
- F5 (coagulation factor V)
- F7 (coagulation factor VII)
- F8 (coagulation factor VIII)
- F9 (coagulation factor IX)
- Fga (fibrinogen alpha chain)
- Fgb (fibrinogen beta chain)
- Fgg (fibrinogen gamma chain)
- Ggcx (gamma-glutamyl carboxylase)
- Klkb1 (kallikrein B1)
- Plat (plasminogen activator, tissue type)
- Plg (plasminogen)
- Vkorc1 (vitamin K epoxide reductase complex subunit 1)

Pathway: aminocaproic acid pharmacodynamics pathway
The pathway of aminocaproic acid-target interaction and of the biochemical or physiological responses to drug. Genetic variations can cause differences in the response of the organism to the drug.
Identifier: PW:0001655
Parent terms: is a aminocaproic acid drug pathway
